Organism: Pseudochelatococcus contaminans. Proteins placed by automatic annotation (unreviewed entries).

Sub-pathway: succinate from succinyl-CoA (ligase route)
Step 1 of 1: succinate--CoA ligase (ADP-forming) (EC 6.2.1.5); succinate--CoA ligase (GDP-forming) (EC 6.2.1.4). Genes: sucD (FHS81_001324, A0A7W6EG35)
  succinate + ATP + CoA = succinyl-CoA + ADP + phosphate [RHEA:17661]
  GTP + succinate + CoA = succinyl-CoA + GDP + phosphate [RHEA:22120]
Step 1 of 1: succinate--CoA ligase (ADP-forming) (EC 6.2.1.5); succinate--CoA ligase (GDP-forming) (EC 6.2.1.4); malate--CoA ligase (EC 6.2.1.9). Genes: sucC (FHS81_001325, A0A7W6EG84)
  succinate + ATP + CoA = succinyl-CoA + ADP + phosphate [RHEA:17661]
  GTP + succinate + CoA = succinyl-CoA + GDP + phosphate [RHEA:22120]
  (S)-malate + ATP + CoA = (S)-malyl-CoA + ADP + phosphate [RHEA:26193]

Sub-pathway: fumarate from succinate (eukaryal route)
Step 1 of 1: succinate dehydrogenase (EC 1.3.5.1). Genes: FHS81_001630 (A0A7W5Z3U4), FHS81_001631 (A0A7W5Z3Z3)
  a quinone + succinate = fumarate + a quinol [RHEA:40523]

Sub-pathway: (S)-malate from fumarate
Step 1 of 1: fumarate hydratase (EC 4.2.1.2). Genes: fumC (FHS81_000578, A0A7W5Z2C2), fumC (FHS81_002721, A0A7W6EHZ3)
  (S)-malate = fumarate + H2O [RHEA:12460]

Sub-pathway: oxaloacetate from (S)-malate (quinone route)
Step 1 of 1: malate dehydrogenase (quinone) (EC 1.1.5.4). Genes: mqo (FHS81_002213, A0A7W5Z4U4), mqo (FHS81_002581, A0A7W5Z613)
  (S)-malate + a quinone = a quinol + oxaloacetate [RHEA:46012]

Sub-pathway: isocitrate from oxaloacetate
Step 1 of 2: citrate synthase (unknown stereospecificity) (EC 2.3.3.16); citrate (Si)-synthase (EC 2.3.3.1). Genes: FHS81_000500 (A0A7W6EEY8)
  oxaloacetate + acetyl-CoA + H2O = citrate + CoA + H(+) [RHEA:16845]
Step 1 of 2: citrate synthase (unknown stereospecificity) (EC 2.3.3.16); citrate (Si)-synthase (EC 2.3.3.1); 2-methylcitrate synthase (EC 2.3.3.5). Genes: FHS81_000589 (A0A7W6EF60)
  oxaloacetate + acetyl-CoA + H2O = citrate + CoA + H(+) [RHEA:16845]
  propanoyl-CoA + oxaloacetate + H2O = (2S,3S)-2-methylcitrate + CoA + H(+) [RHEA:23780]
Step 2 of 2: aconitate hydratase (EC 4.2.1.3); 2-methylisocitrate dehydratase (EC 4.2.1.99). Genes: FHS81_000921 (A0A7W6EFL3)
  citrate = D-threo-isocitrate [RHEA:10336]
  (2S,3R)-3-hydroxybutane-1,2,3-tricarboxylate = 2-methyl-cis-aconitate + H2O [RHEA:17941]

Not placed at a step:
Other members. Genes: FHS81_001632 (A0A7W5Z490)

Pathway: tricarboxylic acid cycle (carbohydrate metabolism) in Pseudochelatococcus contaminans.
